# JAK-STAT signaling pathway - Macaca fascicularis (crab-eating macaque)
KEGG pathway mcf04630
Organism: Macaca fascicularis (crab-eating macaque) (Eukaryotes > Animals > Mammals > Primates)
Genes are placed on KEGG's reference pathway by orthology. The organism may not use every step.
Class: Environmental Information Processing > Signal transduction

The Janus kinase/signal transducers and activators of transcription (JAK/STAT) pathway is one of a handful of pleiotropic cascades used to transduce a multitude of signals for development and homeostasis in animals, from humans to flies. In mammals, the JAK/STAT pathway is the principal signaling mechanism for a wide array of cytokines and growth factors. Following the binding of cytokines to their cognate receptor, STATs are activated by members of the JAK family of tyrosine kinases. Once activated, they dimerize and translocate to the nucleus and modulate the expression of target genes. In addition to the activation of STATs, JAKs mediate the recruitment of other molecules such as the MAP kinases, PI3 kinase etc. These molecules process downstream signals via the Ras-Raf-MAP kinase and PI3 kinase pathways which results in the activation of additional transcription factors.

Interactions and regulation (reference wiring, genes placed by orthology):
IL2 group (IL2, IL4, IL7, IL9, IL15, IL21, TSLP) activates the complex of IL2RA group (IL2RA, IL2RB, IL2RG, IL4R, IL7R, IL9R, IL15RA, IL21R, 123571109 [TSLPR]) + JAK1/JAK3.
The complex of IL2RA group + JAK1/JAK3 activates STAT1 group (STAT1, STAT3, STAT5B, STAT6, 102120556 [STAT5A]) by phosphorylation.
STAT1 group changes state to STAT1 group.
STAT1 group induces expression of CISH, SOCS1 group (SOCS1, SOCS2, SOCS3, SOCS4, SOCS5, SOCS7, SOCS6), BCL2, BCL2L1, MCL1, PIM1, MYC, CCND1/CCND2/CCND3, CDKN1A, AOX1/AOX2/AOX4 and GFAP.
CISH inhibits STAT1 group, STAT5B/102120556 [STAT5A], STAT1/STAT3/STAT6, STAT3, STAT3/STAT4, STAT3/STAT5B/102120556 [STAT5A], STAT1/STAT2 and STAT1/STAT3.
STAT3 changes state to STAT3.
STAT3 induces expression of CISH, SOCS1 group, BCL2, BCL2L1, MCL1, PIM1, MYC, CCND1/CCND2/CCND3, CDKN1A, AOX1/AOX2/AOX4 and GFAP.
SOCS1 group inhibits JAK1/JAK3, JAK2, the complex of JAK1/JAK2 + TYK2, the complex of JAK1/JAK3 + TYK2, the complex of JAK2 + TYK2, the complex of JAK1 + TYK2 and JAK1/JAK2.
JAK1/JAK3 activates PTPN11 and PIK3CA group (PIK3CA, PIK3CB, PIK3CD, PIK3R1, PIK3R2, PIK3R3) by phosphorylation.
PIK3CA group indirectly activates AKT2/AKT1/AKT3.
AKT2/AKT1/AKT3 indirectly activates MTOR.
The complex of JAK1/JAK3 + TYK2 activates PTPN11 and PIK3CA group by phosphorylation.
The complex of JAK1/JAK2 + TYK2 activates PTPN11 and PIK3CA group by phosphorylation.
JAK2 activates PTPN11 and PIK3CA group by phosphorylation.
The complex of JAK1 + TYK2 activates PTPN11 and PIK3CA group by phosphorylation.
The complex of JAK2 + TYK2 activates PTPN11 and PIK3CA group by phosphorylation.
JAK1/JAK2 activates PTPN11 and PIK3CA group by phosphorylation.
STAT1/STAT3/STAT6 changes state to STAT1/STAT3/STAT6.
STAT1/STAT3/STAT6 induces expression of CISH, SOCS1 group, BCL2, BCL2L1, MCL1, PIM1, MYC, CCND1/CCND2/CCND3, CDKN1A, AOX1/AOX2/AOX4 and GFAP.
STAT5B/102120556 [STAT5A] changes state to STAT5B/102120556 [STAT5A].
STAT5B/102120556 [STAT5A] induces expression of CISH, SOCS1 group, BCL2, BCL2L1, MCL1, PIM1, MYC, CCND1/CCND2/CCND3, CDKN1A, AOX1/AOX2/AOX4 and GFAP.
STAT1/STAT2 changes state to STAT1/STAT2.
STAT1/STAT2 induces expression of CISH, SOCS1 group, BCL2, BCL2L1, MCL1, PIM1, MYC, CCND1/CCND2/CCND3, CDKN1A, AOX1/AOX2/AOX4 and GFAP.
STAT3/STAT5B/102120556 [STAT5A] changes state to STAT3/STAT5B/102120556 [STAT5A].
STAT3/STAT5B/102120556 [STAT5A] induces expression of CISH, SOCS1 group, BCL2, BCL2L1, MCL1, PIM1, MYC, CCND1/CCND2/CCND3, CDKN1A, AOX1/AOX2/AOX4 and GFAP.
STAT3/STAT4 changes state to STAT3/STAT4.
STAT3/STAT4 induces expression of CISH, SOCS1 group, BCL2, BCL2L1, MCL1, PIM1, MYC, CCND1/CCND2/CCND3, CDKN1A, AOX1/AOX2/AOX4 and GFAP.
STAT1/STAT3 changes state to STAT1/STAT3.
STAT1/STAT3 induces expression of CISH, SOCS1 group, BCL2, BCL2L1, MCL1, PIM1, MYC, CCND1/CCND2/CCND3, CDKN1A, AOX1/AOX2/AOX4 and GFAP.
STAT1/STAT3 changes state to STAT1/STAT3.
STAT1/STAT3 induces expression of CISH, SOCS1 group, BCL2, BCL2L1, MCL1, PIM1, MYC, CCND1/CCND2/CCND3, CDKN1A, AOX1/AOX2/AOX4 and GFAP.
PTPN2 inhibits JAK1/JAK3, JAK2, the complex of JAK1/JAK2 + TYK2, the complex of JAK1/JAK3 + TYK2, the complex of JAK2 + TYK2, the complex of JAK1 + TYK2 and JAK1/JAK2 by dephosphorylation.
PTPN6 inhibits JAK1/JAK3, JAK2, the complex of JAK1/JAK2 + TYK2, the complex of JAK1/JAK3 + TYK2, the complex of JAK2 + TYK2, the complex of JAK1 + TYK2 and JAK1/JAK2 by dephosphorylation.
STAM2/STAM activates JAK1/JAK3, JAK2, the complex of JAK1/JAK2 + TYK2, the complex of JAK1/JAK3 + TYK2, the complex of JAK2 + TYK2, the complex of JAK1 + TYK2 and JAK1/JAK2.
IL3/IL5/CSF2 activates the complex of JAK2 + IL3RA group (IL3RA, IL5RA, CSF2RA, CSF2RB, 141409492 [IL3RA], 141406888 [CSF2RA]).
The complex of JAK2 + IL3RA group activates STAT5B/102120556 [STAT5A] by phosphorylation.
IL6 group (IL6, IL11, IL13, IL27, OSM, LIF, CNTF, CTF1, CLCF1, 102118445 [CTF2]) activates the complex of JAK1/JAK2 + IL4R group (IL4R, IL6R, IL6ST, IL11RA, IL13RA1, IL13RA2, IL27RA, IL31RA, OSMR, LIFR, CNTFR) + TYK2.
The complex of JAK1/JAK2 + IL4R group + TYK2 activates STAT1/STAT3/STAT6 by phosphorylation.
IL10 group (IL10, IL19, IL22, IL20, IL24, IL26) activates the complex of IL10RA group (IL10RA, IL10RB, IL20RA, IL20RB, IL22RA1, IL22RA2) + JAK1/JAK3 + TYK2.
The complex of IL10RA group + JAK1/JAK3 + TYK2 activates STAT3 by phosphorylation.
PTPN2 inhibits STAT1 group, STAT5B/102120556 [STAT5A], STAT1/STAT3/STAT6, STAT3, STAT3/STAT4, STAT3/STAT5B/102120556 [STAT5A], STAT1/STAT2 and STAT1/STAT3 by dephosphorylation.
PIAS1 group (PIAS1, PIAS2, PIAS3, PIAS4) inhibits STAT1 group, STAT5B/102120556 [STAT5A], STAT1/STAT3/STAT6, STAT3, STAT3/STAT4, STAT3/STAT5B/102120556 [STAT5A], STAT1/STAT2 and STAT1/STAT3.
IL12A/IL12B/IL23A activates the complex of JAK2 + IL12RB1/IL12RB2/IL23R + TYK2.
The complex of JAK2 + IL12RB1/IL12RB2/IL23R + TYK2 activates STAT3/STAT4 by phosphorylation.
EPO group (EPO, CSH2, CSH4, GH1, CSH3, GHV, PRL, THPO, CSF3, LEP, 123571569 [GH], 135967741 [GH], 135967742 [GH], 135967819 [GH], 135967886 [GH]) activates the complex of JAK2 + EPOR group (EPOR, GHR, PRLR, MPL, CSF3R, LEPR).
The complex of JAK2 + EPOR group activates STAT3/STAT5B/102120556 [STAT5A] by phosphorylation.
IFNA8 group (IFNA8, IFNA2, IFNA6, IFNB1, IFNE, IFNK, IFNW1, 102115289 [IFNA], 102140303 [IFNA], 102141352 [IFNA], 102141744 [IFNA], 102144479 [IFNA], 102144833 [IFNA], 102145208 [IFNA], 102145962 [IFNA], 102146344 [IFNA], 102146717 [IFNA], 102147079 [IFNA], 123569038 [IFNA], 135967426 [IFNA], 102139603 [IFNL1], 102137836 [IFNL2_3], 102138968 [IFNL2_3]) activates the complex of JAK1 + IFNAR1 group (IFNAR1, IFNAR2, IFNLR1, IL10RB) + TYK2.
The complex of JAK1 + IFNAR1 group + TYK2 activates STAT1/STAT2 by phosphorylation.
EP300/CREBBP activates STAT1 group, STAT5B/102120556 [STAT5A], STAT1/STAT3/STAT6, STAT3, STAT3/STAT4, STAT3/STAT5B/102120556 [STAT5A], STAT1/STAT2 and STAT1/STAT3.
FHL1 ubiquitinates STAT1 group, STAT5B/102120556 [STAT5A], STAT1/STAT3/STAT6, STAT3, STAT3/STAT4, STAT3/STAT5B/102120556 [STAT5A], STAT1/STAT2 and STAT1/STAT3.
IFNG activates the complex of JAK1/JAK2 + IFNGR1/IFNGR2.
The complex of JAK1/JAK2 + IFNGR1/IFNGR2 activates STAT1/STAT3 by phosphorylation.
EGF/PDGFA/PDGFB activates the complex of JAK1/JAK2 + EGFR/PDGFRA/PDGFRB.
The complex of JAK1/JAK2 + EGFR/PDGFRA/PDGFRB activates STAT1/STAT3 by phosphorylation.
IRF9 binds STAT1/STAT2.
The complex of GRB2 + PTPN11 activates SOS1/SOS2.
SOS1/SOS2 activates HRAS.
HRAS activates RAF1.

Genes:
MPL (101864977): thrombopoietin receptor isoform X1 [K05082]
CCND3 (101865999): G1/S-specific cyclin-D3 isoform X1 [K10152]
IFNGR1 (101866179): interferon gamma receptor 1 isoform X4 [K05132]
PIK3R1 (101866246): phosphatidylinositol 3-kinase regulatory subunit alpha isoform X2 [K02649]
PIAS3 (101866567): E3 SUMO-protein ligase PIAS3 isoform X1 [K16064; EC 2.3.2.-]
PTPN2 (101866630): tyrosine-protein phosphatase non-receptor type 2 isoform X1 [K18026; EC 3.1.3.48]
PDGFRB (101867161): platelet-derived growth factor receptor beta isoform X2 [K05089; EC 2.7.10.1]
STAT4 (101925110): signal transducer and activator of transcription 4 isoform X1 [K11222]
STAT1 (101925134): signal transducer and activator of transcription 1-alpha/beta isoform X2 [K11220]
MCL1 (101925224): induced myeloid leukemia cell differentiation protein Mcl-1 isoform X2 [K02539]
EPO (101925524): erythropoietin precursor [K05437]
IL6ST (101926138): interleukin-6 receptor subunit beta isoform X2 [K05060]
IFNAR1 (101926190): interferon alpha/beta receptor 1 isoform X3 [K05130]
FHL1 (101926241): four and a half LIM domains protein 1 isoform X1 [K14365]
PIAS1 (101926817): E3 SUMO-protein ligase PIAS1 isoform X1 [K04706; EC 2.3.2.-]
GFAP (101926850): glial fibrillary acidic protein isoform X2 [K05640]
IFNW1 (102114910): interferon omega-1 [K05440]
LEPR (102115046): leptin receptor isoform X1 [K05062]
102115289: interferon alpha-17 [K05414]
IL12A (102115316): interleukin-12 subunit alpha [K05406]
IL5RA (102115323): interleukin-5 receptor subunit alpha [K05067]
CNTF (102115528): ciliary neurotrophic factor [K05420]
IFNB1 (102115670): interferon beta [K05415]
SOCS7 (102116074): suppressor of cytokine signaling 7 isoform X1 [K04699]
IFNLR1 (102116826): interferon lambda receptor 1 isoform X1 [K05140]
IL6R (102117292): LOW QUALITY PROTEIN: interleukin-6 receptor subunit alpha [K05055]
STAT6 (102117594): signal transducer and activator of transcription 6 isoform X1 [K11225]
IFNK (102117773): interferon kappa [K05441]
IL22RA1 (102117911): interleukin-22 receptor subunit alpha-1 isoform X3 [K05138]
STAM2 (102117972): signal transducing adapter molecule 2 isoform X1 [K04705]
IL31RA (102117994): interleukin-31 receptor subunit alpha [K22630]
GRB2 (102118276): growth factor receptor-bound protein 2 isoform X1 [K04364]
IL3 (102118362): interleukin-3 [K04736]
STAT3 (102118402): signal transducer and activator of transcription 3 isoform X1 [K04692]
102118445: LOW QUALITY PROTEIN: cardiotrophin-2 [K24382]
HRAS (102118744): GTPase HRas [K02833]
CSF2 (102118747): granulocyte-macrophage colony-stimulating factor isoform X1 [K05427]
JAK2 (102119008): tyrosine-protein kinase JAK2 isoform X1 [K04447; EC 2.7.10.2]
TSLP (102119254): thymic stromal lymphopoietin [K05436]
CISH (102119548): cytokine-inducible SH2-containing protein isoform X3 [K04701]
CCND2 (102119572): G1/S-specific cyclin-D2 isoform X1 [K10151]
IL15 (102119613): interleukin-15 [K05433]
IL20RB (102119675): interleukin-20 receptor subunit beta isoform X2 [K05137]
102120556: signal transducer and activator of transcription 5A [K11223]
IL13RA2 (102121264): interleukin-13 receptor subunit alpha-2 [K05077]
GHR (102121279): growth hormone receptor isoform X1 [K05080]
SOCS3 (102121569): suppressor of cytokine signaling 3 [K04696]
IL15RA (102121571): interleukin-15 receptor subunit alpha isoform X2 [K05074]
PIK3CA (102122725): phosphatidylinositol 4,5-bisphosphate 3-kinase catalytic subunit alpha isoform isoform X1 [K00922; EC 2.7.1.153]
CSF3 (102123087): granulocyte colony-stimulating factor isoform X1 [K05423]
EGF (102123415): pro-epidermal growth factor isoform X1 [K04357]
IL2RA (102123605): interleukin-2 receptor subunit alpha isoform X1 [K05068]
JAK1 (102123983): tyrosine-protein kinase JAK1 isoform X1 [K11217; EC 2.7.10.2]
PIK3R2 (102124804): phosphatidylinositol 3-kinase regulatory subunit beta [K02649]
IL12B (102124858): interleukin-12 subunit beta [K05425]
PDGFB (102125183): platelet-derived growth factor subunit B isoform X2 [K17386]
RAF1 (102125312): RAF proto-oncogene serine/threonine-protein kinase isoform X1 [K04366; EC 2.7.11.1]
SOCS2 (102125352): suppressor of cytokine signaling 2 [K04695]
IL5 (102125522): interleukin-5 [K05428]
IL13 (102125887): interleukin-13 [K05435]
PDGFA (102126620): platelet-derived growth factor subunit A isoform X1 [K04359]
STAT5B (102127060): signal transducer and activator of transcription 5B isoform X1 [K11224]
IL10RA (102127536): interleukin-10 receptor subunit alpha [K05134]
MYC (102127966): myc proto-oncogene protein [K04377]
STAM (102127970): signal transducing adapter molecule 1 isoform X1 [K04705]
OSM (102128264): oncostatin-M isoform X1 [K05418]
IFNG (102128291): interferon gamma [K04687]
IL11 (102128313): interleukin-11 isoform X1 [K05417]
MTOR (102128371): serine/threonine-protein kinase mTOR isoform X1 [K07203; EC 2.7.11.1]
IL23A (102128555): interleukin-23 subunit alpha [K05426]
IL26 (102128691): interleukin-26 [K05446]
LIF (102129162): leukemia inhibitory factor isoform X1 [K05419]
IL22 (102129310): interleukin-22 [K05445]
PTPN11 (102129572): tyrosine-protein phosphatase non-receptor type 11 isoform X2 [K07293; EC 3.1.3.48]
IL2 (102129830): interleukin-2 [K05429]
IL21 (102130762): interleukin-21 [K05434]
CTF1 (102130856): cardiotrophin-1 isoform X1 [K05422]
AOX1 (102131116): aldehyde oxidase 1 isoform X1 [K00157; EC 1.2.3.1]
IL12RB2 (102131165): interleukin-12 receptor subunit beta-2 isoform X1 [K05064]
IL20 (102131684): interleukin-20 [K22667]
EP300 (102131731): histone acetyltransferase p300 isoform X2 [K04498; EC 2.3.1.48]
LIFR (102131906): leukemia inhibitory factor receptor isoform X1 [K05058]
IL9 (102131911): interleukin-9 [K05432]
CSF3R (102132219): granulocyte colony-stimulating factor receptor isoform X1 [K05061]
AKT2 (102132744): RAC-beta serine/threonine-protein kinase isoform X1 [K04456; EC 2.7.11.1]
STAT2 (102133020): signal transducer and activator of transcription 2 isoform X1 [K11221]
IL19 (102133068): interleukin-19 isoform X2 [K05444]
PRL (102133150): prolactin [K05439]
IL23R (102133210): interleukin-23 receptor [K05065]
IL10 (102133450): interleukin-10 [K05443]
IL11RA (102133459): interleukin-11 receptor subunit alpha isoform X12 [K05056]
IL4R (102133649): interleukin-4 receptor subunit alpha isoform X1 [K05071]
PTPN6 (102133910): tyrosine-protein phosphatase non-receptor type 6 isoform X2 [K05697; EC 3.1.3.48]
AOX2 (102134468): aldehyde oxidase 2 [K00157; EC 1.2.3.1]
JAK3 (102134669): tyrosine-protein kinase JAK3 isoform X1 [K11218; EC 2.7.10.2]
AOX4 (102134825): aldehyde oxidase 4 [K00157; EC 1.2.3.1]
IL7 (102135001): interleukin-7 isoform X1 [K05431]
CREBBP (102135037): CREB-binding protein isoform X2 [K04498; EC 2.3.1.48]
IL21R (102135042): interleukin-21 receptor isoform X1 [K05075]
IL13RA1 (102135058): interleukin-13 receptor subunit alpha-1 [K05076]
SOS1 (102135079): son of sevenless homolog 1 isoform X1 [K03099]
OSMR (102135082): oncostatin-M-specific receptor subunit beta isoform X1 [K05057]
IL24 (102135102): interleukin-24 [K22668]
CCND1 (102135329): G1/S-specific cyclin-D1 [K04503]
SOCS1 (102135411): suppressor of cytokine signaling 1 [K04694]
PIM1 (102135814): serine/threonine-protein kinase pim-1 [K04702; EC 2.7.11.1]
CDKN1A (102136063): cyclin-dependent kinase inhibitor 1 [K06625]
CLCF1 (102136357): cardiotrophin-like cytokine factor 1 isoform X2 [K05421]
IL9R (102136616): interleukin-9 receptor isoform X2 [K05073]
LEP (102136844): leptin isoform X1 [K05424]
PIK3R3 (102137291): phosphatidylinositol 3-kinase regulatory subunit gamma isoform X1 [K02649]
102137836: interferon lambda-3-like [K22669]
BCL2 (102138212): apoptosis regulator Bcl-2 [K02161]
IFNGR2 (102138221): interferon gamma receptor 2 isoform X2 [K05133]
SOS2 (102138313): son of sevenless homolog 2 isoform X1 [K03099]
PDGFRA (102138392): platelet-derived growth factor receptor alpha [K04363; EC 2.7.10.1]
IL2RB (102138714): interleukin-2 receptor subunit beta isoform X1 [K05069]
EPOR (102138718): erythropoietin receptor isoform X1 [K05079]
EGFR (102138724): epidermal growth factor receptor isoform X1 [K04361; EC 2.7.10.1]
102138968: interferon lambda-3 [K22669]
IL6 (102138971): interleukin-6 precursor [K05405]
PRLR (102139140): prolactin receptor isoform X1 [K05081]
IL27RA (102139216): interleukin-27 receptor subunit alpha isoform X1 [K19598]
IFNE (102139283): interferon epsilon [K05442]
CSH2 (102139443): somatotropin isoform X1 [K05438]
IL10RB (102139461): interleukin-10 receptor subunit beta isoform X1 [K05135]
102139603: interferon lambda-1 isoform X2 [K05447]
CSF2RA (102139775): granulocyte-macrophage colony-stimulating factor receptor subunit alpha [K05066]
PIAS4 (102139847): E3 SUMO-protein ligase PIAS4 isoform X8 [K16065; EC 2.3.2.27]
IFNAR2 (102140083): interferon alpha/beta receptor 2 isoform X2 [K05131]
CNTFR (102140176): ciliary neurotrophic factor receptor subunit alpha isoform X6 [K05059]
BCL2L1 (102140222): bcl-2-like protein 1 isoform X1 [K04570]
102140303: interferon alpha-1/13 [K05414]
IFNA8 (102140954): interferon alpha-8 [K05414]
CSH4 (102141100): somatotropin [K05438]
SOCS4 (102141350): suppressor of cytokine signaling 4 [K04697]
102141352: interferon alpha-1/13-like [K05414]
IL20RA (102141570): interleukin-20 receptor subunit alpha isoform X2 [K05136]
102141744: interferon alpha-1/13 [K05414]
PIK3CB (102142026): phosphatidylinositol 4,5-bisphosphate 3-kinase catalytic subunit beta isoform [K00922; EC 2.7.1.153]
IFNA2 (102142148): interferon alpha-2 [K05414]
IRF9 (102142271): interferon regulatory factor 9 isoform X1 [K04693]
AKT1 (102142406): RAC-alpha serine/threonine-protein kinase [K04456; EC 2.7.11.1]
IFNA6 (102143043): interferon alpha-6 [K05414]
TYK2 (102143094): non-receptor tyrosine-protein kinase TYK2 isoform X2 [K11219; EC 2.7.10.2]
IL22RA2 (102143120): interleukin-22 receptor subunit alpha-2 [K05139]
CSF2RB (102143353): cytokine receptor common subunit beta isoform X2 [K04738]
IL12RB1 (102143359): interleukin-12 receptor subunit beta-1 isoform X1 [K05063]
PIK3CD (102143464): phosphatidylinositol 4,5-bisphosphate 3-kinase catalytic subunit delta isoform isoform X1 [K00922; EC 2.7.1.153]
IL7R (102143679): interleukin-7 receptor subunit alpha isoform X1 [K05072]
GH1 (102143728): somatotropin [K05438]
THPO (102144240): LOW QUALITY PROTEIN: thrombopoietin [K06854]
AKT3 (102144461): RAC-gamma serine/threonine-protein kinase isoform X4 [K04456; EC 2.7.11.1]
102144479: interferon alpha-14 [K05414]
102144833: interferon alpha-4-like [K05414]
IL2RG (102144912): cytokine receptor common subunit gamma isoform X1 [K05070]
102145208: interferon alpha-10 [K05414]
IL3RA (102145538): interleukin-3 receptor subunit alpha isoform X1 [K04737]
IL27 (102145935): interleukin-27 subunit alpha isoform X2 [K22629]
102145962: interferon alpha-17 [K05414]
SOCS6 (102146000): suppressor of cytokine signaling 6 [K04699]
102146344: interferon alpha-17-like [K05414]
102146717: interferon alpha-17 [K05414]
PIAS2 (102146750): E3 SUMO-protein ligase PIAS2 isoform X1 [K16063; EC 2.3.2.-]
102147079: interferon alpha-17-like [K05414]
CSH3 (102973054): LOW QUALITY PROTEIN: somatotropin [K05438]
GHV (102973055): growth hormone variant [K05438]
SOCS5 (107126398): suppressor of cytokine signaling 5 isoform X3 [K04698]
IL4 (107130068): interleukin-4 [K05430]
123569038: interferon alpha-17-like [K05414]
123571109: thymic stromal-derived lymphopoietin receptor [K05078]
123571569: somatotropin-like isoform X1 [K05438]
135967426: interferon alpha [K05414]
135967741: growth hormone [K05438]
135967742: growth hormone [K05438]
135967819: growth hormone [K05438]
135967886: growth hormone [K05438]
141406888: granulocyte-macrophage colony-stimulating factor receptor alpha [K05066]
141409492: interleukin 3 receptor alpha [K04737]

Related pathways:
MAPK signaling pathway; Cytokine-cytokine receptor interaction; Cell cycle; Ubiquitin mediated proteolysis; PI3K-Akt signaling pathway; Apoptosis

References:
Harrison DA. The Jak/STAT pathway. Cold Spring Harb Perspect Biol 4:a011205 (2012) doi:10.1101/cshperspect.a011205
Kiu H and Nicholson SE. Biology and significance of the JAK/STAT signalling pathways. Growth Factors 30:88-106 (2012) doi:10.3109/08977194.2012.660936
Hervas-Stubbs S et al. Direct effects of type I interferons on cells of the immune system. Clin Cancer Res 17:2619-27 (2011) doi:10.1158/1078-0432.CCR-10-1114
Fish EN and Platanias LC. Interferon receptor signaling in malignancy: a network of cellular pathways defining biological outcomes. Mol Cancer Res 12:1691-703 (2014) doi:10.1158/1541-7786.MCR-14-0450
Ivanenkov YA et al. Small molecule inhibitors of NF-kB and JAK/STAT signal transduction pathways as promising anti-inflammatory therapeutics. Mini Rev Med Chem 11:55-78 (2011) doi:10.2174/138955711793564079
O'Shea JJ et al. The JAK-STAT pathway: impact on human disease and therapeutic intervention. Annu Rev Med 66:311-28 (2015) doi:10.1146/annurev-med-051113-024537
Zoranovic T et al. Regulation of proliferation, cell competition, and cellular growth by the Drosophila JAK-STAT pathway. JAKSTAT 2:e25408 (2013) doi:10.4161/jkst.25408
Ungureanu D and Silvennoinen O. SLIM trims STATs: ubiquitin E3 ligases provide insights for specificity in the regulation of cytokine signaling. Sci STKE 2005:pe49 (2005) doi:10.1126/stke.3042005pe49
Richard AJ and Stephens JM. The role of JAK-STAT signaling in adipose tissue function. Biochim Biophys Acta 1842:431-9 (2014) doi:10.1016/j.bbadis.2013.05.030
Sun Y et al. STAT3 represents a molecular switch possibly inducing astroglial instead of oligodendroglial differentiation of oligodendroglial progenitor cells in Theiler's murine encephalomyelitis. Neuropathol Appl Neurobiol 41:347-70 (2015) doi:10.1111/nan.12133
Hirano T et al. Roles of STAT3 in mediating the cell growth, differentiation and survival signals relayed through the IL-6 family of cytokine receptors. Oncogene 19:2548-56 (2000) doi:10.1038/sj.onc.1203551
Rane SG and Reddy EP. Janus kinases: components of multiple signaling pathways. Oncogene 19:5662-79 (2000) doi:10.1038/sj.onc.1203925
Heim MH. The Jak-STAT pathway: specific signal transduction from the cell membrane to the nucleus. Eur J Clin Invest 26:1-12 (1996) PMID:8682149
Morris R et al. The molecular details of cytokine signaling via the JAK/STAT pathway. Protein Sci 27:1984-2009 (2018) doi:10.1002/pro.3519
Tzeng HT et al. Targeting the JAK-STAT pathway in autoimmune diseases and cancers: A focus on molecular mechanisms and therapeutic potential. Biochem Pharmacol 193:114760 (2021) doi:10.1016/j.bcp.2021.114760
Salas A et al. JAK-STAT pathway targeting for the treatment of inflammatory bowel disease. Nat Rev Gastroenterol Hepatol 17:323-337 (2020) doi:10.1038/s41575-020-0273-0
